Pathway: Pentose phosphate pathway - Olleya aquimaris
KEGG pathway oaq00030
Organism: Olleya aquimaris (Prokaryotes > Bacteria > Bacteroidota > Olleya)
The steps and any description are KEGG's general ones. This genome's genes are matched to them by orthology.
Class: Metabolism > Carbohydrate metabolism

The pentose phosphate pathway is a process of glucose turnover that produces NADPH as reducing equivalents and pentoses as essential parts of nucleotides. There are two different phases in the pathway. One is irreversible oxidative phase in which glucose-6P is converted to ribulose-5P by oxidative decarboxylation, and NADPH is generated. The other is reversible non-oxidative phase in which phosphorylated sugars are interconverted to generate xylulose-5P, ribulose-5P, and ribose-5P. Phosphoribosyl pyrophosphate (PRPP) formed from ribose-5P is an activated compound used in the biosynthesis of histidine and purine/pyrimidine nucleotides. This pathway map also shows the Entner-Doudoroff pathway where 6-P-gluconate is dehydrated and then cleaved into pyruvate and glyceraldehyde-3P.

Pentose phosphate pathway, non-oxidative phase, fructose-6P => ribose-5P (module M00007, complete in this genome):
Step 1: D-Fructose 6-phosphate + D-Glyceraldehyde 3-phosphate <=> D-Erythrose 4-phosphate + D-Xylulose 5-phosphate (R01067, EC 2.2.1.1). Catalysed by transketolase: DZC78_15225, DZC78_15230.
Step 2: D-Erythrose 4-phosphate + D-Fructose 6-phosphate <=> Sedoheptulose 7-phosphate + D-Glyceraldehyde 3-phosphate. Sedoheptulose 7-phosphate + D-Glyceraldehyde 3-phosphate <=> D-Erythrose 4-phosphate + D-Fructose 6-phosphate (R08575, EC 2.2.1.2). Catalysed by transaldolase: fsa (DZC78_00445).
Step 3: Sedoheptulose 7-phosphate + D-Glyceraldehyde 3-phosphate <=> D-Ribose 5-phosphate + D-Xylulose 5-phosphate (R01641, EC 2.2.1.1). Catalysed by transketolase: DZC78_15225, DZC78_15230.
Step 4: D-Xylulose 5-phosphate <=> D-Ribulose 5-phosphate. D-Ribulose 5-phosphate <=> D-Xylulose 5-phosphate (R01529, EC 5.1.3.1). Catalysed by ribulose-phosphate 3-epimerase: DZC78_12560.
Step 5: D-Ribulose 5-phosphate <=> D-Ribose 5-phosphate. D-Ribose 5-phosphate <=> D-Ribulose 5-phosphate (R01056, EC 5.3.1.6). Catalysed by ribose 5-phosphate isomerase B: rpiB (DZC78_10215).

Pentose phosphate pathway (Pentose phosphate cycle) (module M00004, partly present):
Step 1: beta-D-Glucose 6-phosphate => D-Glucono-1,5-lactone 6-phosphate. Reaction R02736 or R10907. No gene is listed for this step.
Step 2: D-Glucono-1,5-lactone 6-phosphate => 6-Phospho-D-gluconate. Reaction R02035. No gene is listed for this step.
Step 3: 6-Phospho-D-gluconate => D-Ribulose 5-phosphate. Reaction R01528 or R10221. No gene is listed for this step.
Step 4: D-Ribulose 5-phosphate <=> D-Xylulose 5-phosphate. Reaction R01529 (DZC78_12560), as in step 4 of module M00007.
Step 5: From the product of step 3: D-Ribulose 5-phosphate <=> D-Ribose 5-phosphate. Reaction R01056 (rpiB), as in step 5 of module M00007.
Step 6: D-Ribose 5-phosphate + D-Xylulose 5-phosphate <=> Sedoheptulose 7-phosphate + D-Glyceraldehyde 3-phosphate. Reaction R01641 (DZC78_15225, DZC78_15230), as in step 3 of module M00007.
Step 7: Sedoheptulose 7-phosphate + D-Glyceraldehyde 3-phosphate <=> D-Erythrose 4-phosphate + D-Fructose 6-phosphate. Reaction R08575 (fsa), as in step 2 of module M00007.
Step 8: D-Erythrose 4-phosphate + D-Xylulose 5-phosphate <=> D-Fructose 6-phosphate + D-Glyceraldehyde 3-phosphate. Reaction R01067 (DZC78_15225, DZC78_15230), as in step 1 of module M00007.
Step 9: D-Fructose 6-phosphate <=> alpha-D-Glucose 6-phosphate. alpha-D-Glucose 6-phosphate <=> D-Fructose 6-phosphate (R13199, EC 5.3.1.9). Catalysed by glucose-6-phosphate isomerase: DZC78_08970.
Step 10: alpha-D-Glucose 6-phosphate <=> beta-D-Glucose 6-phosphate (R02739, EC 5.3.1.9). Catalysed by glucose-6-phosphate isomerase: DZC78_08970.

Formaldehyde assimilation, ribulose monophosphate pathway (module M00345, partly present):
Step 1: D-Ribulose 5-phosphate + Formaldehyde <=> D-arabino-Hex-3-ulose 6-phosphate. Reaction R05338. No gene is listed for this step.
Step 2: D-arabino-Hex-3-ulose 6-phosphate <=> D-Fructose 6-phosphate. Reaction R05339. No gene is listed for this step.
Step 3: D-Fructose 6-phosphate => D-Fructose 1,6-bisphosphate. ATP + D-Fructose 6-phosphate <=> ADP + D-Fructose 1,6-bisphosphate (R00756, EC 2.7.1.11). Catalysed by 6-phosphofructokinase 1: pfkA (DZC78_00940).
Step 4: D-Fructose 1,6-bisphosphate <=> D-Glyceraldehyde 3-phosphate. D-Fructose 1,6-bisphosphate <=> Glycerone phosphate + D-Glyceraldehyde 3-phosphate (R01068, EC 4.1.2.13). Catalysed by fructose-bisphosphate aldolase, class II: DZC78_12645.

Further reactions:
  2-Dehydro-3-deoxy-6-phospho-D-gluconate <=> D-Glyceraldehyde 3-phosphate + Pyruvate (R05605, EC 4.1.2.14). Catalysed by 2-dehydro-3-deoxyphosphogluconate aldolase / (4S)-4-hydroxy-2-oxoglutarate aldolase: DZC78_07790.
  D-Ribose 5-phosphate <=> 5-Phospho-alpha-D-ribose 1-diphosphate. ATP + D-Ribose 5-phosphate <=> AMP + 5-Phospho-alpha-D-ribose 1-diphosphate (R01049, EC 2.7.6.1). Catalysed by ribose-phosphate pyrophosphokinase: DZC78_02765, DZC78_11905.
  2-Dehydro-3-deoxy-D-gluconate => 2-Dehydro-3-deoxy-6-phospho-D-gluconate. ATP + 2-Dehydro-3-deoxy-D-gluconate <=> ADP + 2-Dehydro-3-deoxy-6-phospho-D-gluconate (R01541, EC 2.7.1.45). Catalysed by 2-dehydro-3-deoxygluconokinase: DZC78_07795, DZC78_07805.
  D-Fructose 1,6-bisphosphate => D-Fructose 6-phosphate. D-Fructose 1,6-bisphosphate + H2O <=> D-Fructose 6-phosphate + Orthophosphate (R00762, EC 3.1.3.11). Catalysed by fructose-1,6-bisphosphatase I: DZC78_11795.
  alpha-D-Glucose 6-phosphate <=> beta-D-Fructose 6-phosphate (R02740, EC 5.3.1.9). Catalysed by glucose-6-phosphate isomerase: DZC78_08970.
  alpha-D-Ribose 1-phosphate <=> D-Ribose 5-phosphate (R01057, EC 5.4.2.2). Catalysed by phosphoglucomutase: DZC78_05170.
  2-Deoxy-D-ribose 5-phosphate <=> D-Glyceraldehyde 3-phosphate. 2-Deoxy-D-ribose 5-phosphate <=> D-Glyceraldehyde 3-phosphate + Acetaldehyde (R01066, EC 4.1.2.4). Catalysed by deoxyribose-phosphate aldolase: deoC (DZC78_00350).

Modules complete in this genome:
  PRPP biosynthesis, ribose-5P => PRPP (M00005)
  Pentose phosphate pathway, non-oxidative phase, fructose-6P => ribose-5P (M00007)
